Fatty acid degradation - Gallus gallus (chicken)
KEGG pathway gga00071
Organism: Gallus gallus (chicken) (Eukaryotes > Animals > Birds > Galliformes)
Genes are placed on KEGG's reference pathway by orthology. The organism may not use every step.
Class: Metabolism > Lipid metabolism

## beta-Oxidation (module M00087, complete in this genome)
Step 1: Palmitoyl-CoA => trans-Hexadec-2-enoyl-CoA. Palmitoyl-CoA + FAD <=> trans-Hexadec-2-enoyl-CoA + FADH2 (R01279, EC 1.3.3.6, 1.3.8.8). Catalysed by acyl-CoA oxidase: ACOX1 (417366), ACOX3 (422869); long-chain-acyl-CoA dehydrogenase: ACADL (424005).
Step 2: trans-Hexadec-2-enoyl-CoA <=> (S)-3-Hydroxyhexadecanoyl-CoA. (S)-3-Hydroxyhexadecanoyl-CoA <=> trans-Hexadec-2-enoyl-CoA + H2O (R04738, EC 4.2.1.17). Catalysed by enoyl-CoA hydratase: ECHS1 (770828); enoyl-CoA hydratase / 3-hydroxyacyl-CoA dehydrogenase / 3,2-trans-enoyl-CoA isomerase: EHHADH (424877); enoyl-CoA hydratase / long-chain 3-hydroxyacyl-CoA dehydrogenase: HADHA (395929).
Step 3: (S)-3-Hydroxyhexadecanoyl-CoA <=> 3-Oxopalmitoyl-CoA. (S)-3-Hydroxyhexadecanoyl-CoA + NAD+ <=> 3-Oxopalmitoyl-CoA + NADH + H+ (R04737, EC 1.1.1.211, 1.1.1.35). Catalysed by 3-hydroxyacyl-CoA dehydrogenase: HADH (420290); enoyl-CoA hydratase / 3-hydroxyacyl-CoA dehydrogenase / 3,2-trans-enoyl-CoA isomerase: EHHADH; enoyl-CoA hydratase / long-chain 3-hydroxyacyl-CoA dehydrogenase: HADHA.
Step 4: 3-Oxopalmitoyl-CoA <=> Tetradecanoyl-CoA + Acetyl-CoA. Tetradecanoyl-CoA + Acetyl-CoA <=> CoA + 3-Oxopalmitoyl-CoA (R03991, EC 2.3.1.16). Catalysed by acetyl-CoA acyltransferase 2: ACAA2 (426847); acetyl-CoA acyltransferase 1: ACAA1 (770094).
Step 5: Tetradecanoyl-CoA => trans-Tetradec-2-enoyl-CoA. Tetradecanoyl-CoA + FAD <=> trans-Tetradec-2-enoyl-CoA + FADH2 (R03990, EC 1.3.3.6, 1.3.8.8). Catalysed by acyl-CoA oxidase: ACOX1, ACOX3; long-chain-acyl-CoA dehydrogenase: ACADL.
Step 6: trans-Tetradec-2-enoyl-CoA <=> (S)-3-Hydroxytetradecanoyl-CoA. (S)-3-Hydroxytetradecanoyl-CoA <=> trans-Tetradec-2-enoyl-CoA + H2O (R04740, EC 4.2.1.17). Catalysed by enoyl-CoA hydratase: ECHS1; enoyl-CoA hydratase / 3-hydroxyacyl-CoA dehydrogenase / 3,2-trans-enoyl-CoA isomerase: EHHADH; enoyl-CoA hydratase / long-chain 3-hydroxyacyl-CoA dehydrogenase: HADHA.
Step 7: (S)-3-Hydroxytetradecanoyl-CoA <=> 3-Oxotetradecanoyl-CoA. (S)-3-Hydroxytetradecanoyl-CoA + NAD+ <=> 3-Oxotetradecanoyl-CoA + NADH (R04739, EC 1.1.1.211, 1.1.1.35). Catalysed by 3-hydroxyacyl-CoA dehydrogenase: HADH; enoyl-CoA hydratase / 3-hydroxyacyl-CoA dehydrogenase / 3,2-trans-enoyl-CoA isomerase: EHHADH; enoyl-CoA hydratase / long-chain 3-hydroxyacyl-CoA dehydrogenase: HADHA.
Step 8: 3-Oxotetradecanoyl-CoA <=> Lauroyl-CoA + Acetyl-CoA. Lauroyl-CoA + Acetyl-CoA <=> CoA + 3-Oxotetradecanoyl-CoA (R03858, EC 2.3.1.16). Catalysed by acetyl-CoA acyltransferase 2: ACAA2; acetyl-CoA acyltransferase 1: ACAA1.
Step 9: Lauroyl-CoA => 2-trans-Dodecenoyl-CoA. Lauroyl-CoA + FAD <=> 2-trans-Dodecenoyl-CoA + FADH2 (R03857, EC 1.3.3.6, 1.3.8.8). Catalysed by acyl-CoA oxidase: ACOX1, ACOX3; long-chain-acyl-CoA dehydrogenase: ACADL.
Step 10: 2-trans-Dodecenoyl-CoA <=> (S)-3-Hydroxydodecanoyl-CoA. (S)-3-Hydroxydodecanoyl-CoA <=> 2-trans-Dodecenoyl-CoA + H2O (R04170, EC 4.2.1.17). Catalysed by enoyl-CoA hydratase: ECHS1; enoyl-CoA hydratase / 3-hydroxyacyl-CoA dehydrogenase / 3,2-trans-enoyl-CoA isomerase: EHHADH; enoyl-CoA hydratase / long-chain 3-hydroxyacyl-CoA dehydrogenase: HADHA.
Step 11: (S)-3-Hydroxydodecanoyl-CoA <=> 3-Oxododecanoyl-CoA. (S)-3-Hydroxydodecanoyl-CoA + NAD+ <=> 3-Oxododecanoyl-CoA + NADH + H+ (R04741, EC 1.1.1.211, 1.1.1.35). Catalysed by 3-hydroxyacyl-CoA dehydrogenase: HADH; enoyl-CoA hydratase / 3-hydroxyacyl-CoA dehydrogenase / 3,2-trans-enoyl-CoA isomerase: EHHADH; enoyl-CoA hydratase / long-chain 3-hydroxyacyl-CoA dehydrogenase: HADHA.
Step 12: 3-Oxododecanoyl-CoA <=> Decanoyl-CoA + Acetyl-CoA. Decanoyl-CoA + Acetyl-CoA <=> CoA + 3-Oxododecanoyl-CoA (R04742, EC 2.3.1.16). Catalysed by acetyl-CoA acyltransferase 2: ACAA2; acetyl-CoA acyltransferase 1: ACAA1.
Step 13: Decanoyl-CoA => trans-Dec-2-enoyl-CoA. Decanoyl-CoA + FAD <=> trans-Dec-2-enoyl-CoA + FADH2 (R04754, EC 1.3.3.6, 1.3.8.8). Catalysed by acyl-CoA oxidase: ACOX1, ACOX3; long-chain-acyl-CoA dehydrogenase: ACADL.
Step 14: trans-Dec-2-enoyl-CoA <=> (S)-Hydroxydecanoyl-CoA. (S)-Hydroxydecanoyl-CoA <=> trans-Dec-2-enoyl-CoA + H2O (R04744, EC 4.2.1.17). Catalysed by enoyl-CoA hydratase: ECHS1; enoyl-CoA hydratase / 3-hydroxyacyl-CoA dehydrogenase / 3,2-trans-enoyl-CoA isomerase: EHHADH; enoyl-CoA hydratase / long-chain 3-hydroxyacyl-CoA dehydrogenase: HADHA.
Step 15: (S)-Hydroxydecanoyl-CoA <=> 3-Oxodecanoyl-CoA. (S)-Hydroxydecanoyl-CoA + NAD+ <=> 3-Oxodecanoyl-CoA + NADH + H+ (R04743, EC 1.1.1.211, 1.1.1.35). Catalysed by 3-hydroxyacyl-CoA dehydrogenase: HADH; enoyl-CoA hydratase / 3-hydroxyacyl-CoA dehydrogenase / 3,2-trans-enoyl-CoA isomerase: EHHADH; enoyl-CoA hydratase / long-chain 3-hydroxyacyl-CoA dehydrogenase: HADHA.
Step 16: 3-Oxodecanoyl-CoA <=> Octanoyl-CoA + Acetyl-CoA. Octanoyl-CoA + Acetyl-CoA <=> CoA + 3-Oxodecanoyl-CoA (R03778, EC 2.3.1.16). Catalysed by acetyl-CoA acyltransferase 2: ACAA2; acetyl-CoA acyltransferase 1: ACAA1.
Step 17: Octanoyl-CoA => trans-Oct-2-enoyl-CoA. Octanoyl-CoA + FAD <=> trans-Oct-2-enoyl-CoA + FADH2 (R03777, EC 1.3.3.6, 1.3.8.8). Catalysed by acyl-CoA oxidase: ACOX1, ACOX3; long-chain-acyl-CoA dehydrogenase: ACADL.
Step 18: trans-Oct-2-enoyl-CoA <=> (S)-3-Hydroxyoctanoyl-CoA. (S)-3-Hydroxyoctanoyl-CoA <=> trans-Oct-2-enoyl-CoA + H2O (R04746, EC 4.2.1.17). Catalysed by enoyl-CoA hydratase: ECHS1; enoyl-CoA hydratase / 3-hydroxyacyl-CoA dehydrogenase / 3,2-trans-enoyl-CoA isomerase: EHHADH; enoyl-CoA hydratase / long-chain 3-hydroxyacyl-CoA dehydrogenase: HADHA.
Step 19: (S)-3-Hydroxyoctanoyl-CoA <=> 3-Oxooctanoyl-CoA. (S)-3-Hydroxyoctanoyl-CoA + NAD+ <=> 3-Oxooctanoyl-CoA + NADH + H+ (R04745, EC 1.1.1.211, 1.1.1.35). Catalysed by 3-hydroxyacyl-CoA dehydrogenase: HADH; enoyl-CoA hydratase / 3-hydroxyacyl-CoA dehydrogenase / 3,2-trans-enoyl-CoA isomerase: EHHADH; enoyl-CoA hydratase / long-chain 3-hydroxyacyl-CoA dehydrogenase: HADHA.
Step 20: 3-Oxooctanoyl-CoA <=> Hexanoyl-CoA + Acetyl-CoA. Hexanoyl-CoA + Acetyl-CoA <=> CoA + 3-Oxooctanoyl-CoA (R04747, EC 2.3.1.16). Catalysed by acetyl-CoA acyltransferase 2: ACAA2; acetyl-CoA acyltransferase 1: ACAA1.
Step 21: Hexanoyl-CoA => trans-Hex-2-enoyl-CoA. Hexanoyl-CoA + FAD <=> trans-Hex-2-enoyl-CoA + FADH2 (R04751, EC 1.3.3.6, 1.3.8.1, 1.3.8.5, 1.3.8.8). Catalysed by acyl-CoA oxidase: ACOX1, ACOX3; butyryl-CoA dehydrogenase: ACADS (416969); long-chain-acyl-CoA dehydrogenase: ACADL; short-chain 2-methylacyl-CoA dehydrogenase: ACADSB (423947).
Step 22: trans-Hex-2-enoyl-CoA <=> (S)-Hydroxyhexanoyl-CoA. (S)-Hydroxyhexanoyl-CoA <=> trans-Hex-2-enoyl-CoA + H2O (R04749, EC 4.2.1.17). Catalysed by enoyl-CoA hydratase: ECHS1; enoyl-CoA hydratase / 3-hydroxyacyl-CoA dehydrogenase / 3,2-trans-enoyl-CoA isomerase: EHHADH; enoyl-CoA hydratase / long-chain 3-hydroxyacyl-CoA dehydrogenase: HADHA.
Step 23: (S)-Hydroxyhexanoyl-CoA <=> 3-Oxohexanoyl-CoA. (S)-Hydroxyhexanoyl-CoA + NAD+ <=> 3-Oxohexanoyl-CoA + NADH + H+ (R04748, EC 1.1.1.211, 1.1.1.35). Catalysed by 3-hydroxyacyl-CoA dehydrogenase: HADH; enoyl-CoA hydratase / 3-hydroxyacyl-CoA dehydrogenase / 3,2-trans-enoyl-CoA isomerase: EHHADH; enoyl-CoA hydratase / long-chain 3-hydroxyacyl-CoA dehydrogenase: HADHA.
Step 24: 3-Oxohexanoyl-CoA <=> Butanoyl-CoA + Acetyl-CoA. Acetyl-CoA + Butanoyl-CoA <=> CoA + 3-Oxohexanoyl-CoA (R01177, EC 2.3.1.16, 2.3.1.9). Catalysed by acetyl-CoA C-acetyltransferase: ACAT2 (421587), ACAT1 (418968); acetyl-CoA acyltransferase 2: ACAA2; acetyl-CoA acyltransferase 1: ACAA1.
Step 25: Butanoyl-CoA => Crotonoyl-CoA. Butanoyl-CoA + FAD <=> FADH2 + Crotonoyl-CoA (R01175, EC 1.3.3.6, 1.3.8.1). Catalysed by acyl-CoA oxidase: ACOX1, ACOX3; butyryl-CoA dehydrogenase: ACADS; short-chain 2-methylacyl-CoA dehydrogenase: ACADSB.
Step 26: Crotonoyl-CoA <=> (S)-3-Hydroxybutanoyl-CoA. (S)-3-Hydroxybutanoyl-CoA <=> Crotonoyl-CoA + H2O (R03026, EC 4.2.1.17). Catalysed by enoyl-CoA hydratase: ECHS1; enoyl-CoA hydratase / 3-hydroxyacyl-CoA dehydrogenase / 3,2-trans-enoyl-CoA isomerase: EHHADH; enoyl-CoA hydratase / long-chain 3-hydroxyacyl-CoA dehydrogenase: HADHA.
Step 27: (S)-3-Hydroxybutanoyl-CoA <=> Acetoacetyl-CoA. (S)-3-Hydroxybutanoyl-CoA + NAD+ <=> Acetoacetyl-CoA + NADH + H+ (R01975, EC 1.1.1.35). Catalysed by 3-hydroxyacyl-CoA dehydrogenase: HADH; enoyl-CoA hydratase / 3-hydroxyacyl-CoA dehydrogenase / 3,2-trans-enoyl-CoA isomerase: EHHADH.
Step 28: Acetoacetyl-CoA <=> Acetyl-CoA. 2 Acetyl-CoA <=> CoA + Acetoacetyl-CoA (R00238, EC 2.3.1.16, 2.3.1.9). Catalysed by acetyl-CoA C-acetyltransferase: ACAT2, ACAT1; acetyl-CoA acyltransferase 2: ACAA2; acetyl-CoA acyltransferase 1: ACAA1.

## Further reactions
* Hexadecanoic acid <=> Palmitoyl-CoA. ATP + Hexadecanoic acid + CoA <=> AMP + Palmitoyl-CoA + Diphosphate (R01280, EC 6.2.1.3). Catalysed by long-chain-fatty-acid---CoA ligase: ACSL3 (424810), ACSL4 (422345), ACSL5 (423896), ACSL1 (422547), ACSL6 (416324); long-chain-fatty-acid---CoA ligase: ACSBG1 (415361), ACSBG2 (420090).
* L-Palmitoylcarnitine => Palmitoyl-CoA. Palmitoyl-CoA + L-Carnitine <=> CoA + L-Palmitoylcarnitine (R01923, EC 2.3.1.21). Catalysed by carnitine O-palmitoyltransferase 1, liver isoform: CPT1A (423118); carnitine O-palmitoyltransferase 2: CPT2 (424649).
* Glutaryl-CoA => Crotonoyl-CoA. Glutaryl-CoA + FAD <=> FADH2 + Crotonoyl-CoA + CO2 (R02487, EC 1.3.8.6). Catalysed by glutaryl-CoA dehydrogenase: GCDH (771098).
* cis,cis-3,6-Dodecadienoyl-CoA <=> trans,cis-Lauro-2,6-dienoyl-CoA (R04756, EC 5.3.3.8). Catalysed by enoyl-CoA hydratase / 3-hydroxyacyl-CoA dehydrogenase / 3,2-trans-enoyl-CoA isomerase: EHHADH; Delta3-Delta2-enoyl-CoA isomerase: ECI1 (416657); Delta3-Delta2-enoyl-CoA isomerase: ECI2 (420878).
* Primary alcohol <=> Aldehyde. Primary alcohol + NAD+ <=> Aldehyde + NADH + H+ (R00623, EC 1.1.1.1). Catalysed by S-(hydroxymethyl)glutathione dehydrogenase / alcohol dehydrogenase: ADH4 (422705); alcohol dehydrogenase 1/7: ADH6 (395979), ADH1C (771920), ADH1L (100857280), 112529921.
* Aldehyde <=> Fatty acid. Aldehyde + NAD+ + H2O <=> Fatty acid + NADH + H+ (R00631, EC 1.2.1.3). Catalysed by aldehyde dehydrogenase (NAD+): ALDH3A2 (417615); aldehyde dehydrogenase family 9 member A1: ALDH9A1 (424405); aldehyde dehydrogenase family 7 member A1: ALDH7A1 (426812).
* Fatty acid => omega-Hydroxy fatty acid. Fatty acid + Oxygen + [Reduced NADPH---hemoprotein reductase] <=> omega-Hydroxy fatty acid + [Oxidized NADPH---hemoprotein reductase] + H2O (R01348, EC 1.14.14.80). Catalysed by long-chain fatty acid omega-monooxygenase: CYP2U1 (422528).

## Modules complete in this genome
* beta-Oxidation, acyl-CoA synthesis (M00086)
* beta-Oxidation (M00087)
